A KEGG organism pathway
Organism: Coenobita brevimanus (land hermit crab)
The steps and any description are KEGG's general ones. This genome's genes are matched to them by orthology.
Only part of this genome's gene assignments is listed here.

## Reactions
- L-Asparagine => L-Asparaginyl-tRNA(Asn). ATP + L-Asparagine + tRNA(Asn) <=> AMP + Diphosphate + L-Asparaginyl-tRNA(Asn) (R03648, EC 6.1.1.22). Catalysed by asparaginyl-tRNA synthetase: AsnRS (145416297).
- L-Glutamine => Glutaminyl-tRNA. ATP + L-Glutamine + tRNA(Gln) <=> AMP + Diphosphate + Glutaminyl-tRNA (R03652, EC 6.1.1.18). Catalysed by glutaminyl-tRNA synthetase: GlnRS (145395058).

## Other genes on the map
- TRNAH-GUG (145391590): tRNA His [K14226]
- TRNAH-GUG (145391596): tRNA His [K14226]
- TRNAH-GUG (145399596): tRNA His [K14226]
- TRNAH-GUG (145399597): tRNA His [K14226]
- TRNAH-GUG (145399600): tRNA His [K14226]
- TRNAH-GUG (145399601): tRNA His [K14226]
- TRNAH-GUG (145399604): tRNA His [K14226]
- TRNAH-GUG (145399606): tRNA His [K14226]
- TRNAH-GUG (145399608): tRNA His [K14226]
- TRNAH-GUG (145399610): tRNA His [K14226]
- TRNAH-GUG (145399611): tRNA His [K14226]
- TRNAH-GUG (145399612): tRNA His [K14226]
- TRNAH-GUG (145399615): tRNA His [K14226]
- TRNAH-GUG (145407968): tRNA His [K14226]
- TRNAH-GUG (145409751): tRNA His [K14226]
- TRNAH-GUG (145409760): tRNA His [K14226]

This pathway is Aminoacyl-tRNA biosynthesis - Coenobita brevimanus (land hermit crab).
KEGG pathway cbrm00970
Class: Genetic Information Processing > Translation
